Gut microbiome atlas model msp_0306: Peptidoglycan biosynthesis
Organism: Firmicutes bacterium CAG:176 (metagenomic species pangenome msp_0306)
8 reactions.
The model file names no subsystems; reactions are grouped by the subsystem or pathway that their identifiers have in BiGG, VMH, KEGG or MetaCyc, so a group may be only a fragment of its pathway.

reaction | equation | compartment | EC | gene rule | PMID
rxn03140: UDP-N-acetylmuramoyl-L-alanyl-D-glutamyl-L-lysine:alanyl-D-alanine | ATP + Ala-Ala + UDP-N-acetylmuramoyl-L-alanyl-D-glutamyl-L-lysine → ADP + Phosphate + H+ + UDP-N-acetylmuramoyl-L-alanyl-D-glutamyl-L-lysyl-D-alanyl-D-alanine | cytosol | 6.3.2.10 | - | -
rxn03141: UDP-N-acetylmuramoyl-L-alanyl-D-glutamyl-L-lysine:alanyl-D-alanine | ATP + Ala-Ala + UDP-N-acetylmuramoyl-L-alanyl-gamma-D-glutamyl-L-lysine → ADP + Phosphate + H+ + UDPMurAc(oyl-L-Ala-D-gamma-Glu-L-Lys-D-Ala-D-Ala) | cytosol | 6.3.2.10 | - | -
rxn03903: UDPMurAc(oyl-L-Ala-D-gamma-Glu-L-Lys-D-Ala-D-Ala):undecaprenyl- | Undecaprenylphosphate + UDPMurAc(oyl-L-Ala-D-gamma-Glu-L-Lys-D-Ala-D-Ala) ⇌ UMP + MurAc(oyl-L-Ala-D-gamma-Glu-L-Lys-D-Ala-D-Ala)-diphospho- undecaprenol | cytosol | 2.7.8.13 | - | -
rxn03904: UDPMurAc(oyl-L-Ala-D-gamma-Glu-L-Lys-D-Ala-D-Ala):undecaprenyl- | Undecaprenylphosphate + UDP-N-acetylmuramoyl-L-alanyl-D-glutamyl-6-carboxy-L-lysyl-D-alanyl- D-alanine ⇌ UMP + Undecaprenyl-diphospho-N-acetylmuramoyl-L-alanyl-D-glutamyl-meso-2-6-diaminopimeloyl-D-alanyl-D-alanine | cytosol | 2.7.8.13 | - | -
rxn03408: UDP-N-acetylglucosamine-N-acetylmuramyl-(pentapeptide)pyrophosphoryl-undecaprenol N-acetylglucosamine transferase | UDP-N-acetylglucosamine + Undecaprenyl-diphospho-N-acetylmuramoyl-L-alanyl-D-glutamyl-meso-2-6-diaminopimeloyl-D-alanyl-D-alanine ⇌ UDP + Undecaprenyl-diphospho-N-acetylmuramoyl--N-acetylglucosamine-L-ala-D-glu-meso-2-6-diaminopimeloyl-D-ala-D-ala | cytosol | 2.4.1.227 | - | -
rxn03933: UDP-N-acetylglucosamine-N-acetylmuramyl-(pentapeptide)pyrophosphoryl-undecaprenol N-acetylglucosamine transferase | UDP-N-acetylglucosamine + MurAc(oyl-L-Ala-D-gamma-Glu-L-Lys-D-Ala-D-Ala)-diphospho- undecaprenol ⇌ UDP + Undecaprenyl-diphospho-N-acetylmuramoyl-(N-acetylglucosamine)-L-alanyl-gamma-D-glutamyl-L-lysyl-D-alanyl-D-alanine | cytosol | 2.4.1.227 | - | -
rxn03407: Undecaprenyl-diphospho-N-acetylmuramoyl-(N-acetylglucosamine)- | ATP + NH3 + Undecaprenyl-diphospho-N-acetylmuramoyl-(N-acetylglucosamine)-L-alanyl-gamma-D-glutamyl-L-lysyl-D-alanyl-D-alanine → ADP + Phosphate + H+ + Undecaprenyl-diphospho-N-acetylmuramoyl-(N-acetylglucosamine)-L-alanyl-D-isoglutaminyl-L-lysyl-D-alanyl-D-alanine | cytosol | 6.3.1.2 | - | -
rxn03901: Undecaprenyl-diphosphate phosphohydrolase | H2O + Bactoprenyl diphosphate → Phosphate + H+ + Undecaprenylphosphate | cytosol | 3.6.1.27 | - | -